TRNA-queuosine biosynthesis in Neisseria flavescens NRL30031/H210

Class: tRNA modification. Proteins placed by automatic annotation (unreviewed entries).

Member: preQ1 synthase (EC 1.7.1.13). Genes: queF (NEIFLAOT_01010, C0EM46)
  7-aminomethyl-7-carbaguanine + 2 NADP(+) = 7-cyano-7-carbaguanine + 2 NADPH + 3 H(+) [RHEA:13409]
Member: tRNA-guanosine(34) preQ1 transglycosylase (EC 2.4.2.29). Genes: tgt (NEIFLAOT_01692, C0EP02)
  7-aminomethyl-7-carbaguanine + guanosine(34) in tRNA = 7-aminomethyl-7-carbaguanosine(34) in tRNA + guanine [RHEA:24104]
Member: S-adenosylmethionine:tRNA ribosyltransferase-isomerase (EC 2.4.99.17). Genes: queA (NEIFLAOT_01168, C0EMJ7)
  7-aminomethyl-7-carbaguanosine(34) in tRNA + S-adenosyl-L-methionine = epoxyqueuosine(34) in tRNA + adenine + L-methionine + 2 H(+) [RHEA:32155]
Member: epoxyqueuosine reductase (EC 1.17.99.6). Genes: queH (NEIFLAOT_00878, C0ELR6)
  epoxyqueuosine(34) in tRNA + AH2 = queuosine(34) in tRNA + A + H2O [RHEA:32159]
